Nicotinate and nicotinamide metabolism - Leminorella richardii
KEGG pathway lri00760
Organism: Leminorella richardii (Prokaryotes > Bacteria > Enterobacteria > Leminorella)
Genes are placed on KEGG's reference pathway by orthology. The organism may not use every step.
Class: Metabolism > Metabolism of cofactors and vitamins

NAD biosynthesis, aspartate => quinolinate => NAD (module M00115, partly present):
1. L-Aspartate => Iminoaspartate. L-Aspartate + NAD+ <=> Iminoaspartate + NADH + H+ (R07410, EC 1.4.1.21). Catalysed by aspartate dehydrogenase: nadX (NCTC12151_00054). Alternatively: L-Aspartate + NADP+ <=> Iminoaspartate + NADPH + H+ (R07407, EC 1.4.1.21). Catalysed by aspartate dehydrogenase: nadX.
2. Iminoaspartate => Quinolinate. Reaction R04292. No gene is listed for this step.
3. Quinolinate => Nicotinate D-ribonucleotide. Reaction R03348. No gene is listed for this step.
4. Nicotinate D-ribonucleotide <=> Deamino-NAD+. ATP + Nicotinate D-ribonucleotide <=> Diphosphate + Deamino-NAD+ (R03005, EC 2.7.7.1, 2.7.7.18). Catalysed by nicotinate-nucleotide adenylyltransferase: nadD (NCTC12151_02243); bifunctional NMN adenylyltransferase/nudix hydrolase: NCTC12151_03650.
5. Deamino-NAD+ => NAD+. ATP + Deamino-NAD+ + L-Glutamine + H2O <=> AMP + Diphosphate + NAD+ + L-Glutamate (R00257, EC 6.3.5.1). Catalysed by NAD+ synthase (glutamine-hydrolysing): nadE (NCTC12151_00853).

Further reactions:
- Succinate semialdehyde => Succinate. Succinate semialdehyde + NAD+ + H2O <=> Succinate + NADH + H+ (R00713, EC 1.2.1.16). Catalysed by succinate-semialdehyde dehydrogenase / glutarate-semialdehyde dehydrogenase: gabD (NCTC12151_03456).
- Succinate semialdehyde => Succinate. Succinate semialdehyde + NADP+ + H2O <=> Succinate + NADPH + H+ (R00714, EC 1.2.1.16, 1.2.1.79). Catalysed by succinate-semialdehyde dehydrogenase / glutarate-semialdehyde dehydrogenase: gabD.
- Nicotinate D-ribonucleotide <=> Nicotinate. Nicotinate D-ribonucleotide + Diphosphate + ADP + Orthophosphate <=> Nicotinate + 5-Phospho-alpha-D-ribose 1-diphosphate + ATP + H2O + H+ (R01724, EC 6.3.4.21). Catalysed by nicotinate phosphoribosyltransferase: pncB (NCTC12151_01441).
- Nicotinate D-ribonucleotide => Nicotinate D-ribonucleoside. Nicotinate D-ribonucleotide + H2O <=> Nicotinate D-ribonucleoside + Orthophosphate (R03346, EC 3.1.3.5). Catalysed by 5'/3'-nucleotidase: surE_1 (NCTC12151_01114), surE_2 (NCTC12151_02064).
- Nicotinate D-ribonucleoside <=> Nicotinate. Nicotinate D-ribonucleoside + Orthophosphate <=> Nicotinate + alpha-D-Ribose 1-phosphate + H+ (R02295, EC 2.4.2.1). Catalysed by purine-nucleoside phosphorylase: xapA (NCTC12151_02568).
- Deamino-NAD+ => Nicotinate D-ribonucleotide. Deamino-NAD+ + H2O <=> AMP + Nicotinate D-ribonucleotide (R03004, EC 3.6.1.22, 3.6.1.9). Catalysed by NAD+ diphosphatase: nudC (NCTC12151_00414); nucleoside triphosphate diphosphatase: mazG (NCTC12151_02417).
- NAD+ => Nicotinamide D-ribonucleotide. NAD+ + H2O <=> AMP + Nicotinamide D-ribonucleotide (R00103, EC 3.6.1.22, 3.6.1.9). Catalysed by NAD+ diphosphatase: nudC; nucleoside triphosphate diphosphatase: mazG.
- Nicotinamide D-ribonucleotide <=> NAD+. ATP + Nicotinamide D-ribonucleotide <=> Diphosphate + NAD+ (R00137, EC 2.7.7.1, 2.7.7.18). Catalysed by nicotinate-nucleotide adenylyltransferase: nadD; bifunctional NMN adenylyltransferase/nudix hydrolase: NCTC12151_03650.
- NAD+ => NADP+. ATP + NAD+ <=> ADP + NADP+ (R00104, EC 2.7.1.23). Catalysed by NAD+ kinase: ppnK (NCTC12151_02438).
- NAD+ => Nicotinamide. NAD+ + Histone N6-acetyl-L-lysine + H2O <=> Nicotinamide + Histone-L-lysine + O-Acetyl-ADP-ribose + H+ (R10633, EC 2.3.1.286). Catalysed by NAD-dependent protein deacetylase/lipoamidase: cobB (NCTC12151_01633).
- NAD+ => Nicotinamide. NAD+ + Protein N6-acetyl-L-lysine + H2O <=> Nicotinamide + Protein lysine + O-Acetyl-ADP-ribose + H+ (R10634, EC 2.3.1.286). Catalysed by NAD-dependent protein deacetylase/lipoamidase: cobB.
- NAD+ <=> NADP+. NADPH + NAD+ + H+ <=> NADP+ + NADH + H+ (R13176, EC 7.1.1.1). Catalysed by proton-translocating NAD(P)+ transhydrogenase subunit alpha: pntA (NCTC12151_01739); proton-translocating NAD(P)+ transhydrogenase subunit beta: pntB (NCTC12151_01740).
- Nicotinamide D-ribonucleotide <=> Nicotinamide. Nicotinamide D-ribonucleotide + Diphosphate <=> Nicotinamide + 5-Phospho-alpha-D-ribose 1-diphosphate (R01271, EC 2.4.2.12). Catalysed by nicotinamide phosphoribosyltransferase: NCTC12151_03652.
- Nicotinamide D-ribonucleotide => Nicotinate D-ribonucleotide. Nicotinamide D-ribonucleotide + H2O <=> Nicotinate D-ribonucleotide + Ammonia (R02322, EC 3.5.1.42). Catalysed by nicotinamide-nucleotide amidase: ygaD (NCTC12151_01124).
- Nicotinamide D-ribonucleotide => Nicotinamide-beta-riboside. Nicotinamide D-ribonucleotide + H2O <=> Nicotinamide-beta-riboside + Orthophosphate (R02323, EC 3.1.3.5). Catalysed by 5'/3'-nucleotidase: surE_1, surE_2.
- Nicotinamide-beta-riboside <=> Nicotinamide. Nicotinamide-beta-riboside + Orthophosphate <=> Nicotinamide + alpha-D-Ribose 1-phosphate (R02294, EC 2.4.2.1). Catalysed by purine-nucleoside phosphorylase: xapA.
